Beta-alanine metabolism in Emergencia timonensis DSM 101844
Subsystem of AGORA2 Emergencia timonensis DSM 101844, a genome-scale metabolic model of Emergencia timonensis DSM 101844, version 2.01. It holds 3 reactions and 3 genes.

- 4-Aminobutanal + H2O + NAD+ -> 4-Aminobutanoate + 2 H+ + NADH in the cytosol. Aminobutyraldehyde Dehydrogenase (EC 1.2.1.-, 1.2.1.19, 1.2.1.3), encoded by BN6539_RS08510 or BN6539_RS10505 or BN6539_RS12370.
- 4-Aminobutanal + H2O + NADP+ <-> 4-Aminobutanoate + 2 H+ + NADPH in the cytosol. 4-Aminobutyraldehyde:nad[c]+ oxidoreductase (EC 1.2.1.3), encoded by BN6539_RS08510 or BN6539_RS12370 or BN6539_RS10505.
- beta-Aminopropion aldehyde + H2O + NAD+ -> beta-alanine + 2 H+ + NADH in the cytosol. Beta-Aminopropion Aldehyde:NAD+ Oxidoreductase, encoded by BN6539_RS08510 or BN6539_RS10505 or BN6539_RS12370.